Pathway: dopa responsive dystonia pathway
Species: Ictidomys tridecemlineatus
Database: Rat Genome Database Pathway Ontology annotations
Description: A condition resulting from alterations in the metabolism of tetrahydrobiopterin (BH4), an essential cofactor for the activity of many enzymes. Diet and supplements, such as administration of L-Dopa, may diminish the outcomes of the condition.
Identifier: PW:0002105
Synonyms: dopa responsive dystonia disease pathway
Parent terms: is a dystonia pathway
Evidence codes: ISO sequence orthology

Genes annotated directly: ISO from SMPDB (8):
- Akr1b1 (aldo-keto reductase family 1 member B)
- Cbr1 (carbonyl reductase 1)
- Dhfr (dihydrofolate reductase)
- Gch1 (GTP cyclohydrolase 1)
- Gchfr (GTP cyclohydrolase I feedback regulator)
- Pts (6-pyruvoyltetrahydropterin synthase)
- Qdpr (quinoid dihydropteridine reductase)
- Spr (sepiapterin reductase)
